Organism: Fructobacillus durionis. Proteins placed by automatic annotation (unreviewed entries).

Sub-pathway: FAD from FMN
Step 1 of 1: FAD synthase (EC 2.7.7.2); riboflavin kinase (EC 2.7.1.26). Genes: SAMN05660453_0573 (A0A1I1EP91)
  FMN + ATP + H(+) = FAD + diphosphate [RHEA:17237]
  riboflavin + ATP = FMN + ADP + H(+) [RHEA:14357]

Pathway: FAD biosynthesis (cofactor biosynthesis) in Fructobacillus durionis.
